Gluconeogenesis in Candidatus Microsaccharimonas sossegonensis

Class: Carbohydrate biosynthesis. Proteins placed by automatic annotation (unreviewed entries).

Member: triose-phosphate isomerase (EC 5.3.1.1). Genes: tpiA (EOT05_00245, A0A4Q0AGV7)
  D-glyceraldehyde 3-phosphate = dihydroxyacetone phosphate [RHEA:18585]
